Path2Models BMID000000140520: Phenylalanine metabolism
Organism: Medicago truncatula
13 reactions and 63 genes.
The model assigns no subsystems; reactions are grouped by the KEGG pathway of their KEGG reaction, so a group may be only a fragment of its pathway. Arrows are two-way because the pipeline did not curate directions.

- diphosphate(3-) + AMP + 4-coumaroyl-CoA <=> CoA + ATP + trans-4-coumarate in the intracellular. 4-Coumarate:CoA ligase (AMP-forming) (EC 6.2.1.12), encoded by MTR_080s0007 or MTR_4g005750 or MTR_5g007640.
- H2O + NADP(+) + trans-4-coumarate <=> H(+) + dioxygen + (2E)-3-phenylprop-2-enoate + NADPH in the intracellular. trans-cinnamate,NADPH:oxygen oxidoreductase (4-hydroxylating) (EC 1.14.13.11), encoded by MTR_085s0008 or MTR_5g075450.
- NH4(+) + (2E)-3-phenylprop-2-enoate <=> L-phenylalanine in the intracellular. L-phenylalanine ammonia-lyase (trans-cinnamate-forming) (EC 4.3.1.24, 4.3.1.25, 4.3.1.5), encoded by MTR_1g064090 or MTR_1g094780.
- 2-oxoglutarate + L-phenylalanine <=> keto-phenylpyruvate + L-glutamate in the intracellular. L-Phenylalanine:2-oxoglutarate aminotransferase (EC 2.6.1.1, 2.6.1.24, 2.6.1.42, 2.6.1.5, 2.6.1.57, 2.6.1.58, 2.6.1.60, 2.6.1.7, 2.6.1.9), encoded by MTR_8g061360 or MTR_4g080140 or MTR_8g091280.
- CO(2) + (2-hydroxyphenyl)acetate <=> keto-phenylpyruvate + dioxygen in the intracellular. Phenylpyruvate:oxygen oxidoreductase (hydroxylating,decarboxylating) (EC 1.13.11.27), encoded by MTR_5g091060.
- H2O + dioxygen + phenylethylamine <=> NH4(+) + hydrogen peroxide + phenylacetaldehyde in the intracellular. Phenethylamine:oxygen oxidoreductase (deaminating) (EC 1.4.3.21, 1.4.3.22, 1.4.3.4, 1.4.3.6), encoded by MTR_3g077080 or MTR_5g033170.
- H2O + NAD(+) + L-phenylalanine <=> H(+) + NADH(2-) + NH4(+) + keto-phenylpyruvate in the intracellular. L-phenylalanine:NAD+ oxidoreductase (deaminating) (EC 1.4.1.20, 1.4.1.9), encoded by MTR_4g080140 or MTR_8g061360.
- H(+) + NADH(2-) + 3-oxoadipyl-CoA(5-) <=> 3-hydroxyadipyl-CoA + NAD(+) in the intracellular. (S)-3-hydroxyacyl-CoA:NAD+ oxidoreductase (EC 1.1.1.157, 1.1.1.35), encoded by MTR_8g061230.
- H2O + dioxygen + L-phenylalanine <=> NH4(+) + keto-phenylpyruvate + hydrogen peroxide in the intracellular. L-Phenylalanine:oxygen oxidoreductase (deaminating) (EC 1.4.3.2), encoded by MTR_4g080140 or MTR_8g061360.
- keto-phenylpyruvate <=> keto-phenylpyruvate in the intracellular. Phenylpyruvate keto-enol-isomerase (EC 5.3.2.1), encoded by MTR_4g127360.
- pyruvate + L-phenylalanine <=> keto-phenylpyruvate + L-alanine zwitterion in the intracellular. L-phenylalanine:pyruvate aminotransferase (EC 2.6.1.58), encoded by MTR_4g080140 or MTR_8g061360.
- dioxygen + L-phenylalanine <=> CO(2) + 2-phenylacetamide in the intracellular. L-Phenylalanine:oxygen 2-oxidoreductase (decarboxylating) (EC 1.11.1.21, 1.11.1.7), encoded by MTR_118s0001 or MTR_124s0011 or MTR_1g022970 or MTR_1g025980 or MTR_1g066380 or MTR_1g101830 or MTR_2g008160 or MTR_2g008710 or MTR_2g029730 or MTR_2g029740 or MTR_2g029800 or MTR_2g029820 or MTR_2g029850 or MTR_2g040000 or MTR_2g084010 or MTR_2g088770 or MTR_2g089750 or MTR_3g092990 or MTR_3g094630 or MTR_3g094670 or MTR_3g105790 or MTR_4g030890 or MTR_4g031060 or MTR_4g083710 or MTR_4g095450 or MTR_4g114210 or MTR_4g114450 or MTR_4g122640 or MTR_4g127670 or MTR_4g132110 or MTR_4g132490 or MTR_4g133800 or MTR_5g016010 or MTR_5g017850 or MTR_5g021060 or MTR_5g022870 or MTR_5g074970 or MTR_5g083860 or MTR_6g008080 or MTR_6g045330 or MTR_7g035030 or MTR_7g086820 or MTR_7g086870 or MTR_7g093370 or MTR_8g062780 or MTR_8g075100 or MTR_8g076820.
- H(+) + S-adenosyl-L-homocysteine + feruloyl-CoA <=> S-adenosyl-L-methionine + caffeoyl-CoA in the intracellular. S-Adenosyl-L-methionine:caffeoyl-CoA 3-O-methyltransferase (EC 2.1.1.104), encoded by MTR_4g085590.

Genes: MTR_080s0007, MTR_4g005750, MTR_5g007640, MTR_1g064090, MTR_1g094780, MTR_3g077080, MTR_5g033170, MTR_5g091060, MTR_8g061360, MTR_4g080140, MTR_8g091280, MTR_4g127360, MTR_118s0001, MTR_124s0011, MTR_1g022970, MTR_1g025980, MTR_1g066380, MTR_1g101830, MTR_2g008160, MTR_2g008710, MTR_2g029730, MTR_2g029740, MTR_2g029800, MTR_2g029820, MTR_2g029850, MTR_2g040000, MTR_2g084010, MTR_2g088770, MTR_2g089750, MTR_3g092990, MTR_3g094630, MTR_3g094670, MTR_3g105790, MTR_4g030890, MTR_4g031060, MTR_4g083710, MTR_4g095450, MTR_4g114210, MTR_4g114450, MTR_4g122640, MTR_4g127670, MTR_4g132110, MTR_4g132490, MTR_4g133800, MTR_5g016010, MTR_5g017850, MTR_5g021060, MTR_5g022870, MTR_5g074970, MTR_5g083860, MTR_6g008080, MTR_6g045330, MTR_7g035030, MTR_7g086820, MTR_7g086870, MTR_7g093370, MTR_8g062780, MTR_8g075100, MTR_8g076820, MTR_085s0008, MTR_5g075450, MTR_4g085590, MTR_8g061230